KBase model GCF_000012285.1: Cysteine and methionine metabolism
Organism: Sulfolobus acidocaldarius DSM 639
12 reactions and 11 genes.
The model file names no subsystems; reactions are grouped by the subsystem or pathway that their identifiers have in BiGG, VMH, KEGG or MetaCyc, so a group may be only a fragment of its pathway.

1. O-Succinyl-L-homoserine succinate-lyase (deaminating; 2-oxobutanoate-forming), EC 2.5.1.48, 4.3.1.-
   H2O + O-Succinyl-L-homoserine => NH3 + Succinate + H+ + 2-Oxobutyrate  (cytosol)
   Genes: SACI_RS04640

2. S-Adenosyl-L-homocysteine hydrolase, EC 3.3.1.1
   H2O + S-Adenosyl-homocysteine <=> Homocysteine + Adenosine  (cytosol)
   Genes: ahcY

3. 5-Methyltetrahydropteroyltri-L-glutamate:L-homocysteine S-methyltransferase, EC 2.1.1.14
   Homocysteine + 5-Methyltetrahydropteroyltri-L-glutamate <=> L-Methionine + Tetrahydropteroyltri-L-glutamate  (cytosol)
   Genes: SACI_RS03960 and SACI_RS03965

4. ATP:L-methionine S-adenosyltransferase, EC 2.5.1.6
   H2O + ATP + L-Methionine => Phosphate + PPi + S-Adenosyl-L-methionine + H+  (cytosol)
   Genes: SACI_RS03820

5. S-adenosyl-L-methionine carboxy-lyase [(5-deoxy-5-adenosyl)(3-aminopropyl)methylsulfonium-forming], EC 4.1.1.50
   S-Adenosyl-L-methionine + H+ => CO2 + S-Adenosylmethioninamine  (cytosol)
   Genes: speD and speD

6. S-Adenosylmethioninamine:putrescine 3-aminopropyltransferase, EC 2.5.1.16
   Putrescine + S-Adenosylmethioninamine => H+ + 5-Methylthioadenosine + Spermidine  (cytosol)
   Genes: speE

7. S-methyl-5'-thioadenosine:phosphate S-methyl-5-thio-alpha-D-ribosyl-transferase, EC 2.4.2.28
   Phosphate + 5-Methylthioadenosine <=> Adenine + methylthioribose-1-phosphate  (cytosol)
   Genes: SACI_RS04760

8. 5-Methylthio-5-deoxy-D-ribose-1-phosphate ketol-isomerase, EC 5.3.1.23
   methylthioribose-1-phosphate <=> methylthioribulose-1-phosphate  (cytosol)
   Genes: SACI_RS02575

9. L-methionine:oxidized-thioredoxin S-oxidoreductase, EC 1.8.4.13, 1.8.4.14
   H2O + L-Methionine + trdox <=> L-Methionine S-oxide + trdrd  (cytosol)
   Genes: msrA

10. acetyl-CoA:L-serine O-acetyltransferase, EC 2.3.1.30
   Acetyl-CoA + L-Serine => CoA + O-Acetyl-L-serine  (cytosol)

11. O3-acetyl-L-serine:hydrogen-sulfide 2-amino-2-carboxyethyltransferase, EC 2.5.1.47, 2.5.1.65
   H2S + O-Acetyl-L-serine => Acetate + L-Cysteine  (cytosol)
   Genes: SACI_RS07045

12. O-Acetyl-L-homoserine succinate-lyase (adding cysteine), EC 2.5.1.48
   L-Cysteine + O-Acetyl-L-homoserine <=> Acetate + H+ + Cystathionine  (cytosol)
   Genes: SACI_RS04640